A KEGG organism pathway
Organism: Rathayibacter tanaceti (Prokaryotes > Bacteria > Actinomycetota > Rathayibacter)
Genes are placed on KEGG's reference pathway by orthology. The organism may not use every step.
Only part of this genome's gene assignments is listed here.

Reactions:
- Phenylpyruvate <=> L-Phenylalanine. L-Phenylalanine + 2-Oxoglutarate <=> Phenylpyruvate + L-Glutamate (R00694, EC 2.6.1.1). Catalysed by aspartate aminotransferase: GSU10_03145.
- 2-Phenylacetamide => Phenylacetic acid. 2-Phenylacetamide + H2O <=> Phenylacetic acid + Ammonia (R02540, EC 3.5.1.4). Catalysed by amidase: GSU10_04700, GSU10_08495.

Name of this pathway: Phenylalanine metabolism - Rathayibacter tanaceti
KEGG pathway rte00360
Class: Metabolism > Amino acid metabolism
